Organism: Mycolicibacterium canariasense. Proteins placed by automatic annotation (unreviewed entries).

Sub-pathway: S-methyl-5-thio-alpha-D-ribose 1-phosphate from S-methyl-5'-thioadenosine (phosphorylase route)
Step 1 of 1: S-methyl-5'-thioadenosine phosphorylase (EC 2.4.2.28). Genes: mtnP (RMCC_4586, A0A117IB96)
  S-methyl-5'-thioadenosine + phosphate = 5-(methylsulfanyl)-alpha-D-ribose 1-phosphate + adenine [RHEA:11852]

Not placed at a step:
Other members. Genes: RMCC_4790 (A0A100WH66)

Pathway: L-methionine biosynthesis via salvage pathway (amino-acid biosynthesis) in Mycolicibacterium canariasense.
